MapMan bin: Protein modification > glycosylation > N-linked glycosylation
Species: Asparagus officinalis
Database: MapMan bin assignment (PLAZA 5.0)
Identifier: 18.1.1
Parent bin: Protein modification > glycosylation
Child terms with annotated genes: Protein modification > glycosylation > N-linked glycosylation > dolichol-phosphate biosynthesis (5); Protein modification > glycosylation > N-linked glycosylation > DPMS dolichol-phosphate-mannose synthase complex (3); Protein modification > glycosylation > N-linked glycosylation > dolichol-phosphate-glucose synthase (ALG5) (3); Protein modification > glycosylation > N-linked glycosylation > dolichol-phosphate-linked oligosaccharide precursor assembly (16); Protein modification > glycosylation > N-linked glycosylation > oligosaccharyl transferase (OST) complex (19); Protein modification > glycosylation > N-linked glycosylation > complex N-glycan maturation (15); Protein modification > glycosylation > N-linked glycosylation > paucimannosidic N-glycan formation (4)

Protein modification > glycosylation > N-linked glycosylation > dolichol-phosphate biosynthesis (5):
- evm.TU.AsparagusV1_02.5.V1.1
- evm.TU.AsparagusV1_05.464.V1.1
- evm.TU.AsparagusV1_07.1211.V1.1
- evm.TU.AsparagusV1_07.1845.V1.1
- evm.TU.AsparagusV1_08.1189.V1.1

Protein modification > glycosylation > N-linked glycosylation > DPMS dolichol-phosphate-mannose synthase complex (3):
evm.TU.AsparagusV1_04.2337.V1.1, evm.TU.AsparagusV1_07.3910.V1.1, evm.TU.AsparagusV1_10.286.V1.1

Protein modification > glycosylation > N-linked glycosylation > dolichol-phosphate-glucose synthase (ALG5) (3):
evm.TU.AsparagusV1_02.127.V1.1, evm.TU.AsparagusV1_07.444.V1.1, evm.TU.AsparagusV1_07.7.V1.1

Protein modification > glycosylation > N-linked glycosylation > dolichol-phosphate-linked oligosaccharide precursor assembly (16):
evm.TU.AsparagusV1_07.203.V1.1, evm.TU.AsparagusV1_08.1081.V1.1, evm.TU.AsparagusV1_07.3936.V1.1, evm.TU.AsparagusV1_05.52.V1.1, evm.TU.AsparagusV1_08.3504.V1.1, evm.TU.AsparagusV1_07.202.V1.1, evm.TU.AsparagusV1_07.1770.V1.1, evm.TU.AsparagusV1_01.1377.V1.1, evm.TU.AsparagusV1_06.209.V1.1, evm.TU.AsparagusV1_10.426.V1.1, evm.TU.AsparagusV1_04.3169.V1.1, evm.TU.AsparagusV1_07.3523.V1.1, evm.TU.AsparagusV1_04.3168.V1.1, evm.TU.AsparagusV1_05.600.V1.1, evm.TU.AsparagusV1_05.3150.V1.1, evm.TU.AsparagusV1_04.3306.V1.1

Protein modification > glycosylation > N-linked glycosylation > oligosaccharyl transferase (OST) complex (19):
evm.TU.AsparagusV1_01.1302.V1.1 evm.TU.AsparagusV1_05.2640.V1.1 evm.TU.AsparagusV1_07.2355.V1.1 evm.TU.AsparagusV1_04.2738.V1.1 evm.TU.AsparagusV1_09.445.V1.1 evm.TU.AsparagusV1_05.1191.V1.1 evm.TU.AsparagusV1_04.327.V1.1 evm.TU.AsparagusV1_08.3314.V1.1 evm.TU.AsparagusV1_07.2045.V1.1 evm.TU.AsparagusV1_03.328.V1.1 evm.TU.AsparagusV1_05.2007.V1.1 evm.TU.AsparagusV1_01.1248.V1.1 evm.TU.AsparagusV1_07.3864.V1.1 evm.TU.AsparagusV1_10.526.V1.1 evm.TU.AsparagusV1_04.2944.V1.1 evm.TU.AsparagusV1_01.2591.V1.1 evm.TU.AsparagusV1_03.1119.V1.1 evm.TU.AsparagusV1_10.566.V1.1 evm.TU.AsparagusV1_03.975.V1.1

Protein modification > glycosylation > N-linked glycosylation > complex N-glycan maturation (15):
evm.TU.AsparagusV1_01.3307.V1.1 evm.TU.AsparagusV1_03.1637.V1.1 evm.TU.AsparagusV1_03.2103.V1.1 evm.TU.AsparagusV1_03.25.V1.1 evm.TU.AsparagusV1_05.3526.V1.1 evm.TU.AsparagusV1_07.2335.V1.1 evm.TU.AsparagusV1_07.2336.V1.1 evm.TU.AsparagusV1_07.2610.V1.1 evm.TU.AsparagusV1_07.2762.V1.1 evm.TU.AsparagusV1_07.835.V1.1 evm.TU.AsparagusV1_08.1004.V1.1 evm.TU.AsparagusV1_08.754.V1.1 evm.TU.AsparagusV1_09.773.V1.1 evm.TU.AsparagusV1_09.960.V1.1 evm.TU.AsparagusV1_09.961.V1.1

Protein modification > glycosylation > N-linked glycosylation > paucimannosidic N-glycan formation (4):
evm.TU.AsparagusV1_03.1526.V1.1, evm.TU.AsparagusV1_03.1527.V1.1, evm.TU.AsparagusV1_04.3447.V1.1, evm.TU.AsparagusV1_07.298.V1.1
